MapMan bin: Protein modification > phosphorylation > CK protein kinase superfamily > protein kinase (MLK)
Species: Glycine max
Database: MapMan bin assignment (PLAZA 5.0)
Identifier: 18.4.4.2
Parent bin: Protein modification > phosphorylation > CK protein kinase superfamily

Genes assigned to this bin (10):
LOC100778855 LOC100779382 LOC100783819 LOC100799630 LOC100800125 LOC100800869 LOC100801967 LOC100803733 LOC100807373 LOC100819969
